Organism: Marinomonas ushuaiensis DSM 15871. Proteins placed by automatic annotation (unreviewed entries).

Member: thymidylate synthase (EC 2.1.1.45). Genes: thyA (MUS1_03745, X7E2I7)
  dUMP + (6R)-5,10-methylene-5,6,7,8-tetrahydrofolate = 7,8-dihydrofolate + dTMP [RHEA:12104]

Pathway: dTTP biosynthesis (pyrimidine metabolism) in Marinomonas ushuaiensis DSM 15871.
